A KEGG organism pathway
Organism: Antrostomus carolinensis (chuck-will's-widow) (Eukaryotes > Animals > Birds > other Neoaves)
The steps and any description are KEGG's general ones. This genome's genes are matched to them by orthology.
Only part of this genome's gene assignments is listed here.

## Reaction sequence 1
1) Propanoyl-CoA => (S)-Methylmalonyl-CoA. ATP + Propanoyl-CoA + HCO3- <=> ADP + Orthophosphate + (S)-Methylmalonyl-CoA (R01859, EC 6.4.1.3). Catalysed by propionyl-CoA carboxylase alpha subunit: 104529133; propionyl-CoA carboxylase beta subunit: PCCB (104518057).
2) (S)-Methylmalonyl-CoA => (R)-Methylmalonyl-CoA. (R)-Methylmalonyl-CoA <=> (S)-Methylmalonyl-CoA (R02765, EC 5.1.99.1). Catalysed by methylmalonyl-CoA/ethylmalonyl-CoA epimerase: MCEE (104519949).
3) (R)-Methylmalonyl-CoA <=> Succinyl-CoA (R00833, EC 5.4.99.2). Catalysed by methylmalonyl-CoA mutase: MMUT (104517691).

## Reaction sequence 2 (genes listed for only part of it)
1) D-Ribulose 1,5-bisphosphate => 2-Phosphoglycolate + 3-Phospho-D-glycerate. Reaction R03140.
2) 2-Phosphoglycolate => Glycolate. Reaction R01334.
3) Glycolate + Oxygen <=> Glyoxylate + Hydrogen peroxide (R00475, EC 1.1.3.15). Catalysed by (S)-2-hydroxy-acid oxidase: HAO1 (104517647), HAO2 (104521529).
4) Hydrogen peroxide => Oxygen. 2 Hydrogen peroxide <=> Oxygen + 2 H2O (R00009, EC 1.11.1.6). Catalysed by catalase: CAT (104525750).
5) From the product of step 3: Glyoxylate + L-Glutamate => 2-Oxoglutarate + Glycine. Glycine + 2-Oxoglutarate <=> Glyoxylate + L-Glutamate (R00372, EC 2.6.1.44). Catalysed by alanine-glyoxylate transaminase / (R)-3-amino-2-methylpropionate-pyruvate transaminase: AGXT2 (104517867); alanine-glyoxylate transaminase / serine-glyoxylate transaminase / serine-pyruvate transaminase: AGXT (104530752).
- Alternative to step 5: Glyoxylate => Glycine. L-Alanine + Glyoxylate <=> Pyruvate + Glycine (R00369, EC 2.6.1.44). Catalysed by alanine-glyoxylate transaminase / (R)-3-amino-2-methylpropionate-pyruvate transaminase: AGXT2; alanine-glyoxylate transaminase / serine-glyoxylate transaminase / serine-pyruvate transaminase: AGXT.
6) Glycine => L-Serine. 5,10-Methylenetetrahydrofolate + Glycine + H2O <=> Tetrahydrofolate + L-Serine (R00945, EC 2.1.2.1). Catalysed by glycine hydroxymethyltransferase: SHMT1 (104521283), 104523857.
7) L-Serine + Glyoxylate <=> Hydroxypyruvate + Glycine (R00588, EC 2.6.1.45). Catalysed by alanine-glyoxylate transaminase / serine-glyoxylate transaminase / serine-pyruvate transaminase: AGXT.
8) Hydroxypyruvate => D-Glycerate. D-Glycerate + NAD+ <=> Hydroxypyruvate + NADH + H+ (R01388, EC 1.1.1.81). Catalysed by glyoxylate/hydroxypyruvate reductase: GRHPR (104520879). Alternatively: D-Glycerate + NADP+ <=> Hydroxypyruvate + NADPH + H+ (R01392, EC 1.1.1.79, 1.1.1.81). Catalysed by glyoxylate/hydroxypyruvate reductase: GRHPR.
9) D-Glycerate => 3-Phospho-D-glycerate. Reaction R01514.
10) From the product of step 7: Glycine => Ammonia. Glycine + Tetrahydrofolate + NAD+ <=> 5,10-Methylenetetrahydrofolate + Ammonia + CO2 + NADH + H+ (R01221, EC 1.4.1.27). Catalysed by glycine cleavage system P protein (glycine dehydrogenase): GLDC (104527021); dihydrolipoyl dehydrogenase: DLD (104530936); glycine cleavage system H protein: GCSH (104522746).

## Further reactions
- Acetyl-CoA => Acetoacetyl-CoA. 2 Acetyl-CoA <=> CoA + Acetoacetyl-CoA (R00238, EC 2.3.1.9). Catalysed by acetyl-CoA C-acetyltransferase: ACAT1 (104518520).
- (2S)-Ethylmalonyl-CoA <=> (2R)-Ethylmalonyl-CoA (R09979, EC 5.1.99.1). Catalysed by methylmalonyl-CoA/ethylmalonyl-CoA epimerase: MCEE.
- Citrate <=> cis-Aconitate. Citrate <=> cis-Aconitate + H2O (R01325, EC 4.2.1.3). Catalysed by aconitate hydratase: ACO2 (104522712), ACO1 (104527572).
- cis-Aconitate <=> Isocitrate. Isocitrate <=> cis-Aconitate + H2O (R01900, EC 4.2.1.3). Catalysed by aconitate hydratase: ACO2, ACO1.
- (S)-Malate <=> Oxaloacetate. (S)-Malate + NAD+ <=> Oxaloacetate + NADH + H+ (R00342, EC 1.1.1.37). Catalysed by malate dehydrogenase: MDH1 (104524070); malate dehydrogenase: MDH2 (104520946).
- Glycolate <=> Glyoxylate. Glycolate + NADP+ <=> Glyoxylate + NADPH + H+ (R00465, EC 1.1.1.79). Catalysed by glyoxylate/hydroxypyruvate reductase: GRHPR.
- L-Glutamate => L-Glutamine. ATP + L-Glutamate + Ammonia <=> ADP + Orthophosphate + L-Glutamine (R00253, EC 6.3.1.2). Catalysed by glutamine synthetase: 104517713, GLUL (104524654).
- Hydroxypyruvate <=> 2-Hydroxy-3-oxopropanoate (R01394, EC 5.3.1.22). Catalysed by hydroxypyruvate isomerase: HYI (104518568).
- D-Glycerate => 2-Phospho-D-glycerate. D-Glycerate + ATP <=> 2-Phospho-D-glycerate + ADP (R08572, EC 2.7.1.165). Catalysed by glycerate 2-kinase: GLYCTK (104522698).
- Acetate => Acetyl-CoA. ATP + Acetate + CoA <=> AMP + Diphosphate + Acetyl-CoA (R00235, EC 6.2.1.1). Catalysed by acetyl-CoA synthetase: ACSS2 (104525884), ACSS1 (104527313), 104528713.
- 4-Hydroxy-2-oxoglutarate <=> Pyruvate + Glyoxylate (R00470, EC 4.1.3.16). Catalysed by 4-hydroxy-2-oxoglutarate aldolase: HOGA1 (104531510).

Name of this pathway: Glyoxylate and dicarboxylate metabolism - Antrostomus carolinensis (chuck-will's-widow)
KEGG pathway acar00630
Class: Metabolism > Carbohydrate metabolism

## Modules complete in this genome
- Propanoyl-CoA metabolism, propanoyl-CoA => succinyl-CoA (M00741)
